One subsystem of AGORA2 Porphyromonas uenonis DSM 23387, a genome-scale metabolic model of Porphyromonas uenonis DSM 23387, version 2.01: 11 reactions and 9 genes.
Reactions are grouped by the subsystem they have in other AGORA2 strains.

1. acyl-carrier protein synthase, EC 2.7.8.7
   apoprotein + Coenzyme A => acyl carrier protein + proton + adenosine 3,5-bismonophosphate(4-)  (cytoplasm)
   Genes: g.242244.CDS.344

2. 2 dehydropantoate formaldehyde lyase 3 methyl 2 oxobutanoate forming
   2-Dehydropantoate <=> 3-methyl-2-oxobutanoate + formaldehyde  (cytoplasm)
   Genes: g.242244.CDS.157

3. 3-methyl-2-oxobutanoate hydroxymethyltransferase, EC 2.1.2.11
   3-methyl-2-oxobutanoate + Water + 5,10-Methylenetetrahydrofolate => 2-Dehydropantoate + 5,6,7,8-Tetrahydrofolate  (cytoplasm)
   Genes: g.242244.CDS.116 or g.242244.CDS.157

4. 2 dehydropantoate 2 reductase, EC 1.1.1.169
   2-Dehydropantoate + proton + Nicotinamide adenine dinucleotide phosphate - reduced <=> Nicotinamide adenine dinucleotide phosphate + (R)-Pantoate  (cytoplasm)
   Genes: g.242244.CDS.522 or g.242244.CDS.522

5. pantothenate synthase, EC 6.3.2.1
   beta-alanine + ATP + (R)-Pantoate => AMP + proton + (R)-Pantothenate + Diphosphate  (cytoplasm)
   Genes: g.242244.CDS.581

6. Pantothenate Kinase, EC 2.7.1.33
   ATP + (R)-Pantothenate => D-4-Phosphopantothenate + ADP + proton  (cytoplasm)
   Genes: g.242244.CDS.631

7. Phosphopantothenate-Cysteine Ligase, EC 6.3.2.-, 6.3.2.5
   D-4-Phosphopantothenate + ATP + L-cysteine => N-((R)-4-Phosphopantothenoyl)-L-cysteine + AMP + proton + Diphosphate  (cytoplasm)
   Genes: g.242244.CDS.915

8. Phosphopantothenoylcysteine Decarboxylase, EC 4.1.1.36
   N-((R)-4-Phosphopantothenoyl)-L-cysteine + proton => Carbon dioxide + Pantetheine 4-phosphate  (cytoplasm)
   Genes: g.242244.CDS.915 and g.242244.CDS.915

9. Phosphopantetheine Adenylyltransferase (Ec 2.7.7.3)
   ATP + proton + Pantetheine 4-phosphate => Dephospho-CoA + Diphosphate  (cytoplasm)
   Genes: g.242244.CDS.512

10. Dephospho Coenzyme A Kinase, EC 2.7.1.24
   ATP + Dephospho-CoA => ADP + Coenzyme A + proton  (cytoplasm)
   Genes: g.242244.CDS.744

11. (R)-4-Phosphopantothenate:L-Cysteine Ligase Ec:6.3.2.5
   D-4-Phosphopantothenate + CTP + L-cysteine => N-((R)-4-Phosphopantothenoyl)-L-cysteine + CMP + proton + Diphosphate  (cytoplasm)
   Genes: g.242244.CDS.915

Genes: g.242244.CDS.157, g.242244.CDS.344, g.242244.CDS.744, g.242244.CDS.522, g.242244.CDS.116, g.242244.CDS.581, g.242244.CDS.631, g.242244.CDS.915, g.242244.CDS.512

Subsystem: CoA synthesis